Pyridoxal phosphate biosynthesis in Leptogranulimonas caecicola TOC12

Genome GCF_023168405.1 (Actinomycetota); 3 of 8 orthologous groups present.

- PdxB, 4-phosphoerythronate dehydrogenase (COG1052; EC 1.1.1.290): OR601_RS07330 (WP_136011981.1, 332 aa)
  4-phospho-D-erythronate + NAD(+) = (R)-3-hydroxy-2-oxo-4-phosphooxybutanoate + NADH + H(+)
- dxs, Deoxyxylulose-5-phosphate synthase (COG1154; EC 2.2.1.7): OR601_RS04970 (WP_265591224.1, 571 aa)
  D-glyceraldehyde 3-phosphate + pyruvate + H(+) = 1-deoxy-D-xylulose 5-phosphate + CO2
- pdxK, Pyridoxal/pyridoxine/pyridoxamine kinase (COG2240; EC 2.7.1.35): OR601_RS00190 (WP_265591764.1, 293 aa)
  pyridoxal + ATP = pyridoxal 5'-phosphate + ADP + H(+)
Not found in this genome: pdxA (COG1995), pdxJ (COG0854), pdxH (COG0259), SNZ1 (COG0214), SNZ2 (COG0311)
